Eicosanoids

Organism: Gallus gallus
Source: Reactome R-GGA-211979; GO: icosanoid metabolic process (GO:0006690)

Inferred computationally, by protein orthology, from the curated human pathway; names of forms and residue numbers follow that pathway's proteins.

Evidence (PubMed): 16584116, 15102545, 7922394

Parent pathway: Cytochrome P450 - arranged by substrate type

Steps (the source gives no order):

Step 1. CYP4F22 20-hydroxylates TrXA3
NADPH + H+ + O2 + TrXA3 => H2O + 20OH-TrXA3 + NADP+
Compartment: cytosol
Enzyme or catalyst: CYP4F22 (CYP4F11) [endoplasmic reticulum membrane], monooxygenase activity
Where:
  TrXA3 = (5Z,9E,12S,14Z)-8,11,12-trihydroxyicosa-5,9,14-trienoate
  20OH-TrXA3 = (5Z,9E,12S,14Z)-8,11,12,20-tetrahydroxyicosa-5,9,14-trienoic acid
Evidence (PubMed): 16436457

Step 2. TBXAS1 isomerises PGH2 to TXA2
PGH2 => TXA2
Compartment: endoplasmic reticulum lumen
Enzyme or catalyst: TBXAS1 [endoplasmic reticulum membrane], thromboxane-A synthase activity (EC 5.3.99.5)
Where:
  PGH2 = prostaglandin H2(1-)
  TXA2 = thromboxane A2(1-)
Evidence (PubMed): 11465543, 7925341
Follows, from another pathway: PGG2 is reduced to PGH2 by PTGS1 (in Synthesis of Prostaglandins (PG) and Thromboxanes (TX)); PGG2 is reduced to PGH2 by PTGS2 (in Synthesis of Prostaglandins (PG) and Thromboxanes (TX))

Step 3. CYP4F3 20-hydroxylates LTB4
H+ + NADPH + O2 + LTB4 => NADP+ + H2O + 20OH-LTB4
Compartment: endoplasmic reticulum lumen
Enzyme or catalyst: Cytochrome P450 (CYP4F2/4F3 based) [endoplasmic reticulum membrane], monooxygenase activity
Where:
  LTB4 = leukotriene B4(1-)
  20OH-LTB4 = 20-hydroxy-leukotriene B4(1-)
  Cytochrome P450 (CYP4F2/4F3 based) = any of CYP4F3 (CYP4F11), CYP4F11, CYP4F22 (CYP4F11), CYP4A11 (CYP4A22), CYP4B1 (CYP4A22)
Evidence (PubMed): 9539102

Step 4. CYP4F8 19-hydroxylates PGH2
H+ + NADPH + PGH2 + O2 => NADP+ + H2O + 19OH-PGH2
Compartment: endoplasmic reticulum lumen
Enzyme or catalyst: Cytochrome P450 (CYP4F8 based) [endoplasmic reticulum membrane], monooxygenase activity
Where:
  19OH-PGH2 = 19-hydroxyprostaglandin H2
  Cytochrome P450 (CYP4F8 based) = any of CYP4F3 (CYP4F11), CYP4F11
Evidence (PubMed): 10791960, 10405341

Step 5. CYP4F2, 4F3 20-hydroxylate LTB4
NADPH + H+ + O2 + LTB4 => 20OH-LTB4 + H2O + NADP+
Compartment: cytosol
Enzyme or catalyst: Cytochrome P450 (CYP4F2/4F3 based) [endoplasmic reticulum membrane], leukotriene-B4 20-monooxygenase activity (EC 1.14.14.94)
Evidence (PubMed): 9539102, 9799565
Follows, from another pathway: LTA4 is hydrolyzed to LTB4 (in Synthesis of Leukotrienes (LT) and Eoxins (EX))
Leads on, in another pathway, to: 20oh-LTB4 is oxidised to 20cho-LTB4 by CYP4F2/4F3 (in Synthesis of Leukotrienes (LT) and Eoxins (EX))

Members (3): CYP4A22, CYP4F11, TBXAS1